L-arginine biosynthesis in Sporocytophaga myxococcoides

Class: Amino-acid biosynthesis. Proteins placed by automatic annotation (unreviewed entries).

Sub-pathway: N(2)-acetyl-L-ornithine from L-glutamate
Step 2 of 4: acetylglutamate kinase (EC 2.7.2.8). Genes: argB (MYP_1171, A0A098LCQ3)
  N-acetyl-L-glutamate + ATP = N-acetyl-L-glutamyl 5-phosphate + ADP [RHEA:14629]
Step 3 of 4: N-acetyl-gamma-glutamyl-phosphate reductase (EC 1.2.1.38). Genes: argC (MYP_1175, A0A098LBZ3)
  N-acetyl-L-glutamate 5-semialdehyde + phosphate + NADP(+) = N-acetyl-L-glutamyl 5-phosphate + NADPH + H(+) [RHEA:21588]

Sub-pathway: carbamoyl phosphate from bicarbonate
Step 1 of 1: carbamoyl-phosphate synthase (glutamine-hydrolyzing) (EC 6.3.5.5). Genes: carA (MYP_1356, A0A098LCU0)
  hydrogencarbonate + L-glutamine + 2 ATP + H2O = carbamoyl phosphate + L-glutamate + 2 ADP + phosphate + 2 H(+) [RHEA:18633]
  L-glutamine + H2O = L-glutamate + NH4(+) [RHEA:15889]

Sub-pathway: L-arginine from L-ornithine and carbamoyl phosphate
Step 3 of 3: argininosuccinate lyase (EC 4.3.2.1). Genes: argH (MYP_1169, A0A098LAH4)
  2-(N(omega)-L-arginino)succinate = fumarate + L-arginine [RHEA:24020]

Not placed at a step:
Member: N-succinylornithine carbamoyltransferase (EC 2.1.3.11). Genes: argF' (MYP_1172, A0A098LBZ1)
  N(2)-succinyl-L-ornithine + carbamoyl phosphate = N(2)-succinyl-L-citrulline + phosphate + H(+) [RHEA:25884]
Other members. Genes: MYP_1176 (A0A098LCQ4)
